Carbohydrate metabolism > starch metabolism > degradation
Spirodela polyrhiza, MapMan bin assignment (PLAZA 5.0)

Identifier: 3.2.3
Parent bin: Carbohydrate metabolism > starch metabolism
Child terms with annotated genes: Carbohydrate metabolism > starch metabolism > degradation > phosphorylation (4); Carbohydrate metabolism > starch metabolism > degradation > dephosphorylation (4); Carbohydrate metabolism > starch metabolism > degradation > hydrolysis and phosphorolysis (10); Carbohydrate metabolism > starch metabolism > degradation > sugar translocation (2); Carbohydrate metabolism > starch metabolism > degradation > maltose metabolism (2)

Carbohydrate metabolism > starch metabolism > degradation > phosphorylation (4):
Spipo13G0032000 Spipo19G0017500 Spipo11G0038700 Spipo1G0076400

Carbohydrate metabolism > starch metabolism > degradation > dephosphorylation (4):
Spipo1G0029000, Spipo1G0029200, Spipo3G0001900, Spipo8G0055700

Carbohydrate metabolism > starch metabolism > degradation > hydrolysis and phosphorolysis (10):
Spipo11G0039200 Spipo16G0046000 Spipo1G0018500 Spipo1G0030700 Spipo20G0022100 Spipo22G0010700 Spipo2G0040200 Spipo2G0088600 Spipo3G0042000 Spipo8G0033500

Carbohydrate metabolism > starch metabolism > degradation > sugar translocation (2):
- Spipo0G0015200
- Spipo19G0033900

Carbohydrate metabolism > starch metabolism > degradation > maltose metabolism (2):
Spipo3G0065100, Spipo29G0028000
